Organism: Esox lucius. Proteins placed by automatic annotation (unreviewed entries).

Sub-pathway: alpha-D-mannose 1-phosphate from D-fructose 6-phosphate
Step 1 of 2: mannose-6-phosphate isomerase (EC 5.3.1.8). Genes: MPI (A0A3P8ZF70)
  D-mannose 6-phosphate = D-fructose 6-phosphate [RHEA:12356]
Step 2 of 2: phosphomannomutase (EC 5.4.2.8). Genes: PMM2 (C1BX48), PMM1 (A0A3P8XTI4)
  alpha-D-mannose 1-phosphate = D-mannose 6-phosphate [RHEA:11140]

Not placed at a step:
Other members. Genes: GMPPB (A0A3P8YSZ8)

Pathway: GDP-alpha-D-mannose biosynthesis (nucleotide-sugar biosynthesis) in Esox lucius.
